Gut microbiome atlas model msp_1818: Glycerophospholipid metabolism
Organism: unclassified Saccharopolyspora (metagenomic species pangenome msp_1818)
21 reactions.
The model file names no subsystems; reactions are grouped by the subsystem or pathway that their identifiers have in BiGG, VMH, KEGG or MetaCyc, so a group may be only a fragment of its pathway.

1. Acetylcholine aectylhydrolase (rxn00754), EC 3.1.1.7
   H2O + Acetylcholine → Acetate + H+ + Choline  (cytosol)

2. sn-Glycero-3-phosphocholine glycerophosphohydrolase (rxn00758), EC 3.1.4.2, 3.1.4.46
   H2O + Glycerophosphocholine → Glycerol-3-phosphate + Choline  (cytosol)

3. sn-Glycerol-3-phosphate:(acceptor) 2-oxidoreductase (rxn00616), EC 1.1.99.5
   FAD + Glycerol-3-phosphate ⇌ Glycerone-phosphate + FADH2  (cytosol)

4. sn-Glycerol-3-phosphate:NAD+ 2-oxidoreductase (rxn00611), EC 1.1.1.8, 1.1.1.94, 1.1.1.261
   NADH + H+ + Glycerone-phosphate → NAD + Glycerol-3-phosphate  (cytosol)

5. CDPdiacylglycerol:sn-glycerol-3-phosphate 3-phosphatidyltransferase (rxn06045), EC 2.7.8.5
   Glycerol-3-phosphate + CDP-diacylglycerol → CMP + Phosphatidylglycerophosphate  (cytosol)

6. sn-Glycero-3-phosphoethanolamine glycerophosphohydrolase (rxn01073), EC 3.1.4.2, 3.1.4.46
   H2O + Glycerophosphoethanolamine → Glycerol-3-phosphate + Aminoethanol  (cytosol)

7. Phosphatidylcholine phosphatidohydrolase (rxn05963), EC 3.1.4.4
   H2O + Lecithin → Choline + 1,2-diacyl-sn-glycerol 3-phosphate  (cytosol)

8. CTP:phosphatidate cytidyltransferase (rxn06043), EC 2.7.7.41
   CTP + 1,2-diacyl-sn-glycerol 3-phosphate ⇌ PPi + CDP-diacylglycerol  (cytosol)

9. rxn06081, EC 2.7.8.-
   CDP-diacylglycerol + Phosphatidylglycerol → CMP + Cardiolipin  (cytosol)

10. cardiolipin synthase (rxn07267), EC 2.7.8.-
   2 Phosphatidylglycerol ⇌ Glycerol + Cardiolipin  (cytosol)

11. Phosphatidylcholine cholinephosphohydrolase (rxn05964), EC 3.1.4.3
   H2O + Lecithin → Phosphocholine + 1,2-Diacyl-sn-glycerol  (cytosol)

12. S-Adenosyl-L-methionine:phosphodimethylethanolamine (rxn04682), EC 2.1.1.103
   S-Adenosyl-homocysteine + H+ + Phosphocholine → S-Adenosyl-L-methionine + Phosphodimethylethanolamine  (cytosol)

13. S-Adenosyl-L-methionine:ethanolamine-phosphate N-methyltransferase (rxn01478), EC 2.1.1.103
   S-Adenosyl-L-methionine + Phosphoethanolamine → S-Adenosyl-homocysteine + H+ + N-Methylethanolamine phosphate  (cytosol)

14. S-Adenosyl-L-methionine:phosphatidyl-N-methylethanolamine (rxn05970), EC 2.1.1.71
   S-Adenosyl-homocysteine + H+ + Lecithin → S-Adenosyl-L-methionine + Phosphatidyl-N-dimethylethanolamine  (cytosol)

15. S-Adenosyl-L-methionine:methylethanolamine phosphate (rxn04681), EC 2.1.1.103
   S-Adenosyl-L-methionine + N-Methylethanolamine phosphate → S-Adenosyl-homocysteine + H+ + Phosphodimethylethanolamine  (cytosol)

16. S-Adenosyl-L-methionine:phosphatidyl-N-methylethanolamine (rxn06376), EC 2.1.1.71
   S-Adenosyl-L-methionine + Phosphatidyl-N-methylethanolamine ⇌ S-Adenosyl-homocysteine + Phosphatidyl-N-dimethylethanolamine  (cytosol)

17. S-Adenosyl-L-methionine:phosphatidylethanolamine N-methyltransferase (rxn06091), EC 2.1.1.17
   S-Adenosyl-L-methionine + Phosphatidylethanolamine → S-Adenosyl-homocysteine + H+ + Phosphatidyl-N-methylethanolamine  (cytosol)

18. Phosphatidylglycerol cholinephosphohydrolase (rxn06079), EC 3.1.4.3
   H2O + Phosphatidylglycerol → Glycerol-3-phosphate + 1,2-Diacyl-sn-glycerol  (cytosol)

19. Phosphatidylethanolamine phosphatidohydrolase (rxn06086), EC 3.1.4.4
   H2O + H+ + Phosphatidylethanolamine → Aminoethanol + 1,2-diacyl-sn-glycerol 3-phosphate  (cytosol)

20. Phosphatidylethanolamine cholinephosphohydrolase (rxn06087), EC 3.1.4.3
   H2O + H+ + Phosphatidylethanolamine → Phosphoethanolamine + 1,2-Diacyl-sn-glycerol  (cytosol)

21. rxn06233, EC 1.1.1.101
   NADPH + H+ + Acylglycerone phosphate → NADP + 1-Acyl-sn-glycerol 3-phosphate  (cytosol)